Amino acid metabolism > amino acid degradation > cysteine > sulfur dioxygenase
Zea mays, MapMan bin assignment (MapMan store resource 537)

Identifier: 4.6.6.2
Parent bin: Amino acid metabolism > amino acid degradation > cysteine

Genes assigned to this bin (1):
- LOC100283164 (uncharacterized LOC100283164)
